A KEGG organism pathway
Organism: Methylophaga marina (Prokaryotes > Bacteria > other Gammaproteobacteria > Methylophaga)
Derived from the reference map by orthology, which does not show that the pathway is active here.

## Reaction sequence 1 (genes listed for only part of it)
1. D-Glyceraldehyde 3-phosphate + Pyruvate <=> 1-Deoxy-D-xylulose 5-phosphate. Pyruvate + D-Glyceraldehyde 3-phosphate <=> 1-Deoxy-D-xylulose 5-phosphate + CO2 (R05636, EC 2.2.1.7). Catalysed by 1-deoxy-D-xylulose-5-phosphate synthase: dxs (GCM100_07760).
2. 1-Deoxy-D-xylulose 5-phosphate => 2-C-Methyl-D-erythritol 4-phosphate. 2-C-Methyl-D-erythritol 4-phosphate + NADP+ <=> 1-Deoxy-D-xylulose 5-phosphate + NADPH + H+ (R05688, EC 1.1.1.267). Catalysed by 1-deoxy-D-xylulose-5-phosphate reductoisomerase: dxr (GCM100_08170).
3. 2-C-Methyl-D-erythritol 4-phosphate => 4-(Cytidine 5'-diphospho)-2-C-methyl-D-erythritol. 2-C-Methyl-D-erythritol 4-phosphate + CTP <=> 4-(Cytidine 5'-diphospho)-2-C-methyl-D-erythritol + Diphosphate (R05633, EC 2.7.7.60). Catalysed by 2-C-methyl-D-erythritol 4-phosphate cytidylyltransferase: ispD (GCM100_04250).
4. 4-(Cytidine 5'-diphospho)-2-C-methyl-D-erythritol => 2-Phospho-4-(cytidine 5'-diphospho)-2-C-methyl-D-erythritol. 4-(Cytidine 5'-diphospho)-2-C-methyl-D-erythritol + ATP <=> 2-Phospho-4-(cytidine 5'-diphospho)-2-C-methyl-D-erythritol + ADP (R05634, EC 2.7.1.148). Catalysed by 4-diphosphocytidyl-2-C-methyl-D-erythritol kinase: ispE (GCM100_13060).
5. 2-Phospho-4-(cytidine 5'-diphospho)-2-C-methyl-D-erythritol => 2-C-Methyl-D-erythritol 2,4-cyclodiphosphate. 2-Phospho-4-(cytidine 5'-diphospho)-2-C-methyl-D-erythritol <=> 2-C-Methyl-D-erythritol 2,4-cyclodiphosphate + CMP (R05637, EC 4.6.1.12). Catalysed by 2-C-methyl-D-erythritol 2,4-cyclodiphosphate synthase: ispF (GCM100_04240).
6. 2-C-Methyl-D-erythritol 2,4-cyclodiphosphate => 1-Hydroxy-2-methyl-2-butenyl 4-diphosphate. 2-C-Methyl-D-erythritol 2,4-cyclodiphosphate + 2 Reduced ferredoxin <=> 1-Hydroxy-2-methyl-2-butenyl 4-diphosphate + H2O + 2 Oxidized ferredoxin (R08689, EC 1.17.7.1). Catalysed by (E)-4-hydroxy-3-methylbut-2-enyl-diphosphate synthase: ispG (GCM100_26260). Alternatively: 1-Hydroxy-2-methyl-2-butenyl 4-diphosphate + H2O + Oxidized flavodoxin <=> 2-C-Methyl-D-erythritol 2,4-cyclodiphosphate + Reduced flavodoxin (R10859, EC 1.17.7.3). Catalysed by (E)-4-hydroxy-3-methylbut-2-enyl-diphosphate synthase: ispG.
7. 1-Hydroxy-2-methyl-2-butenyl 4-diphosphate => Isopentenyl diphosphate. 1-Hydroxy-2-methyl-2-butenyl 4-diphosphate + 2 Reduced ferredoxin + 2 H+ <=> Isopentenyl diphosphate + 2 Oxidized ferredoxin + H2O (R05884, EC 1.17.7.4). Catalysed by 4-hydroxy-3-methylbut-2-en-1-yl diphosphate reductase: ispH (GCM100_28460).
8. Isopentenyl diphosphate <=> Dimethylallyl diphosphate. Reaction R01123. No gene is listed for this step.

## Reaction sequence 2 (genes listed for only part of it)
1. Dimethylallyl diphosphate + Isopentenyl diphosphate => Geranyl diphosphate. Dimethylallyl diphosphate + Isopentenyl diphosphate <=> Diphosphate + Geranyl diphosphate (R01658, EC 2.5.1.1). Catalysed by farnesyl diphosphate synthase: GCM100_07750.
2. Geranyl diphosphate + Isopentenyl diphosphate => trans,trans-Farnesyl diphosphate. Geranyl diphosphate + Isopentenyl diphosphate <=> Diphosphate + trans,trans-Farnesyl diphosphate (R02003, EC 2.5.1.10). Catalysed by farnesyl diphosphate synthase: GCM100_07750.
3. trans,trans-Farnesyl diphosphate + Isopentenyl diphosphate => Geranylgeranyl diphosphate. Reaction R02061. No gene is listed for this step.

## Further reactions
* trans-Anhydromevalonate 5-phosphate => Isopentenyl phosphate. trans-Anhydromevalonate 5-phosphate <=> Isopentenyl phosphate + CO2 (R12895, EC 4.1.1.126). Catalysed by flavin prenyltransferase: ubiX (GCM100_10440).
* 1-Hydroxy-2-methyl-2-butenyl 4-diphosphate => Dimethylallyl diphosphate. Dimethylallyl diphosphate + 2 Oxidized ferredoxin + H2O <=> 1-Hydroxy-2-methyl-2-butenyl 4-diphosphate + 2 Reduced ferredoxin + 2 H+ (R08210, EC 1.17.7.4). Catalysed by 4-hydroxy-3-methylbut-2-en-1-yl diphosphate reductase: ispH.
* trans,trans-Farnesyl diphosphate => di-trans,poly-cis-Undecaprenyl diphosphate. trans,trans-Farnesyl diphosphate + 8 Isopentenyl diphosphate <=> di-trans,poly-cis-Undecaprenyl diphosphate + 8 Diphosphate (R06447, EC 2.5.1.31). Catalysed by undecaprenyl diphosphate synthase: uppS (GCM100_08190).
* trans,trans-Farnesyl diphosphate => all-trans-Octaprenyl diphosphate. trans,trans-Farnesyl diphosphate + 5 Isopentenyl diphosphate <=> all-trans-Octaprenyl diphosphate + 5 Diphosphate (R09248, EC 2.5.1.90). Catalysed by octaprenyl-diphosphate synthase: ispB (GCM100_12400).
* S-Farnesyl protein => Protein C-terminal S-farnesyl-L-cysteine. S-Farnesyl protein + H2O <=> Protein C-terminal S-farnesyl-L-cysteine + Peptide (R09845, EC 3.4.24.84). Catalysed by STE24 endopeptidase: GCM100_19160.

This pathway is Terpenoid backbone biosynthesis - Methylophaga marina.
KEGG pathway mmaf00900
Class: Metabolism > Metabolism of terpenoids and polyketides

Terpenoids, also known as isoprenoids, are a large class of natural products consisting of isoprene (C5) units. There are two biosynthetic pathways, the mevalonate pathway and the non-mevalonate pathway or the MEP/DOXP pathway, for the terpenoid building blocks: isopentenyl diphosphate (IPP) and dimethylallyl diphosphate (DMAPP). The action of prenyltransferases then generates higher-order building blocks: geranyl diphosphate (GPP), farsenyl diphosphate (FPP), and geranylgeranyl diphosphate (GGPP), which are the precursors of monoterpenoids (C10), sesquiterpenoids (C15), and diterpenoids (C20), respectively. Condensation of these building blocks gives rise to the precursors of sterols (C30) and carotenoids (C40). The MEP/DOXP pathway is absent in higher animals and fungi, but in green plants the MEP/DOXP and mevalonate pathways co-exist in separate cellular compartments. The MEP/DOXP pathway, operating in the plastids, is responsible for the formation of essential oil monoterpenes and linalyl acetate, some sesquiterpenes, diterpenes, and carotenoids and phytol. The mevalonate pathway, operating in the cytosol, gives rise to triterpenes, sterols, and most sesquiterpenes.
